Organism: Muricaecibacterium torontonense. Proteins placed by automatic annotation (unreviewed entries).

Sub-pathway: XMP from xanthine
Step 1 of 1: xanthine phosphoribosyltransferase (EC 2.4.2.22). Genes: xpt (E5334_04610, A0A4S2F1C8)
  XMP + diphosphate = xanthine + 5-phospho-alpha-D-ribose 1-diphosphate [RHEA:10800]

Pathway: XMP biosynthesis via salvage pathway (purine metabolism) in Muricaecibacterium torontonense.
